Glycine and Serine Metabolism in Leptonema illini DSM 21528
Subsystem of EMBL GEMs Leptonema illini DSM 21528, a genome-scale metabolic model of Leptonema illini DSM 21528. It holds 9 reactions and 10 genes.
The model file names no subsystems; reactions are grouped by the subsystem or pathway that their identifiers have in BiGG, VMH, KEGG or MetaCyc, so a group may be only a fragment of its pathway.

1. D-serine dehydrogenase
   Nicotinamide adenine dinucleotide phosphate + D-Serine ⇌ 2-Aminomalonate semialdehyde + H+ + Nicotinamide adenine dinucleotide phosphate - reduced  (cytosol)
   Genes: WP_002771748.1 or WP_002773130.1 or WP_078123330.1

2. L-serine dehydrogenase, EC 1.1.1.276
   Nicotinamide adenine dinucleotide phosphate + L-Serine ⇌ 2-Aminomalonate semialdehyde + H+ + Nicotinamide adenine dinucleotide phosphate - reduced  (cytosol)
   Genes: WP_002769002.1 or WP_002771748.1 or WP_002773130.1 or WP_078123330.1

3. Glycerate kinase, EC 2.7.1.31
   ATP + (R)-Glycerate → D-Glycerate 2-phosphate + ADP + H+  (cytosol)
   Genes: WP_002770460.1

4. Phosphoglycerate dehydrogenase, EC 1.1.1.95
   3-Phospho-D-glycerate + Nicotinamide adenine dinucleotide → 3-Phosphohydroxypyruvate + H+ + Nicotinamide adenine dinucleotide - reduced  (cytosol)
   Genes: WP_002771149.1

5. Phosphoserine transaminase, EC 2.6.1.52
   3-Phosphohydroxypyruvate + L-Glutamate → 2-Oxoglutarate + O-Phospho-L-serine  (cytosol)
   Genes: WP_002775784.1

6. Phosphoserine phosphatase (L-serine), EC 3.1.3.3
   H2O + O-Phospho-L-serine → Phosphate + L-Serine  (cytosol)
   Genes: WP_002773899.1

7. Glycine hydroxymethyltransferase, reversible, EC 2.1.2.1
   L-Serine + 5,6,7,8-Tetrahydrofolate ⇌ Glycine + H2O + 5,10-Methylenetetrahydrofolate  (cytosol)
   Genes: WP_002772407.1

8. Glycine C-acetyltransferase, EC 2.3.1.37
   Acetyl-CoA + Glycine ⇌ L-2-Amino-3-oxobutanoate + Coenzyme A  (cytosol)

9. L-serine deaminase, EC 4.3.1.19
   L-Serine → Ammonium + Pyruvate  (cytosol)
   Genes: WP_002774476.1